A KEGG organism pathway
Organism: Fervidicoccus fontis (Prokaryotes > Archaea > Thermoproteota > Fervidicoccus)
Projected from a reference pathway through KEGG orthologs, so not all of it need apply to this organism.

Reaction sequence 1
1. Glycine + Lipoylprotein <=> [Protein]-S8-aminomethyldihydrolipoyllysine + CO2 (R03425, EC 1.4.4.2). Catalysed by glycine cleavage system P protein (glycine dehydrogenase) subunit 1: FFONT_0381; glycine cleavage system P protein (glycine dehydrogenase) subunit 2: FFONT_0383.
2. [Protein]-S8-aminomethyldihydrolipoyllysine + Tetrahydrofolate <=> Dihydrolipoylprotein + 5,10-Methylenetetrahydrofolate + Ammonia (R04125, EC 2.1.2.10). Catalysed by glycine cleavage system T protein (aminomethyltransferase): FFONT_0391.
3. Dihydrolipoylprotein <=> Lipoylprotein. Dihydrolipoylprotein + NAD+ <=> Lipoylprotein + NADH + H+ (R03815, EC 1.8.1.4). Catalysed by dihydrolipoyl dehydrogenase: FFONT_0888.
4. From the substrate of step 2: Glycine + Tetrahydrofolate => Ammonia + 5,10-Methylenetetrahydrofolate. Glycine + Tetrahydrofolate + NAD+ <=> 5,10-Methylenetetrahydrofolate + Ammonia + CO2 + NADH + H+ (R01221, EC 1.4.1.27). Catalysed by glycine cleavage system P protein (glycine dehydrogenase) subunit 1: FFONT_0381; glycine cleavage system P protein (glycine dehydrogenase) subunit 2: FFONT_0383; dihydrolipoyl dehydrogenase: FFONT_0888; glycine cleavage system T protein (aminomethyltransferase): FFONT_0391; glycine cleavage system H protein: FFONT_0393.

Further reactions
* Enzyme N6-(dihydrolipoyl)lysine <=> Enzyme N6-(lipoyl)lysine. Enzyme N6-(dihydrolipoyl)lysine + NAD+ <=> Enzyme N6-(lipoyl)lysine + NADH + H+ (R07618, EC 1.8.1.4). Catalysed by dihydrolipoyl dehydrogenase: FFONT_0888.
* (R)-Lipoate => Lipoyl-AMP. ATP + (R)-Lipoate <=> Diphosphate + Lipoyl-AMP (R07770, EC 6.3.1.20). Catalysed by lipoate---protein ligase: FFONT_1312, FFONT_1311.
* Octanoic acid => [Lipoyl-carrier protein E2]-N6-octanoyl-L-lysine. ATP + Octanoic acid + Lipoyl-carrier protein E2 <=> [Lipoyl-carrier protein E2]-N6-octanoyl-L-lysine + AMP + Diphosphate (R12429, EC 6.3.1.20). Catalysed by lipoate---protein ligase: FFONT_1312, FFONT_1311.
* (R)-Lipoate => Lipoylprotein. ATP + (R)-Lipoate + Glycine cleavage system H <=> Lipoylprotein + AMP + Diphosphate (R12433, EC 6.3.1.20). Catalysed by lipoate---protein ligase: FFONT_1312, FFONT_1311.
* Dihydrolipoate => Dihydrolipoyl-AMP. ATP + Dihydrolipoate <=> Dihydrolipoyl-AMP + Diphosphate (R12434). Catalysed by lipoate---protein ligase: FFONT_1312, FFONT_1311.
* (R)-Lipoate => Enzyme N6-(lipoyl)lysine. ATP + (R)-Lipoate + Lipoyl-carrier protein E2 <=> Enzyme N6-(lipoyl)lysine + AMP + Diphosphate (R12449, EC 6.3.1.20). Catalysed by lipoate---protein ligase: FFONT_1312, FFONT_1311.

This pathway is Lipoic acid metabolism - Fervidicoccus fontis.
KEGG pathway ffo00785
Class: Metabolism > Metabolism of cofactors and vitamins

Modules complete in this genome
* Glycine cleavage system (M00621)
* Pyruvate oxidation, pyruvate => acetyl-CoA (M00307)
